Glycerophospholipid metabolism in Cohaesibacter marisflavi

Class: Membrane lipid metabolism. Proteins placed by automatic annotation (unreviewed entries).

Member: glycerol-3-phosphate dehydrogenase [NAD(P)(+)] (EC 1.1.1.94); glycerol-3-phosphate dehydrogenase (NAD(+)) (EC 1.1.1.8). Genes: gpsA (SAMN04488056_103350, A0A1I5ETX1), gpsA (SAMN04488056_10516, A0A1I5GK71)
  sn-glycerol 3-phosphate + NAD(+) = dihydroxyacetone phosphate + NADH + H(+) [RHEA:11092]
  sn-glycerol 3-phosphate + NADP(+) = dihydroxyacetone phosphate + NADPH + H(+) [RHEA:11096]
